Pathway: Chloroalkane and chloroalkene degradation - Glutamicibacter protophormiae
KEGG pathway gpr00625
Organism: Glutamicibacter protophormiae (Prokaryotes > Bacteria > Actinomycetota > Glutamicibacter)
Derived from the reference map by orthology, which does not show that the pathway is active here.
Only part of this genome's gene assignments is listed here.
Class: Metabolism > Xenobiotics biodegradation and metabolism

Reactions:
* Chloroacetaldehyde => Chloroacetic acid. Chloroacetaldehyde + NAD+ + H2O <=> Chloroacetic acid + NADH + H+ (R05286, EC 1.2.1.3). Catalysed by aldehyde dehydrogenase (NAD+): JQN66_00315, JQN66_15430, JQN66_15825, JQN66_16205.
* trans-3-Chloro-2-propene-1-ol => trans-3-Chloroallyl aldehyde. trans-3-Chloro-2-propene-1-ol + NAD+ <=> trans-3-Chloroallyl aldehyde + NADH + H+ (R05233, EC 1.1.1.1). Catalysed by S-(hydroxymethyl)glutathione dehydrogenase / alcohol dehydrogenase: JQN66_16230, JQN66_16245, JQN66_16250; alcohol dehydrogenase, propanol-preferring: adhP (JQN66_00740).
* trans-3-Chloroallyl aldehyde => trans-3-Chloroacrylic acid. trans-3-Chloroallyl aldehyde + H2O <=> trans-3-Chloroacrylic acid + 2 H+ (R05237, EC 1.2.1.3). Catalysed by aldehyde dehydrogenase (NAD+): JQN66_00315, JQN66_15430, JQN66_15825, JQN66_16205.
* cis-3-Chloro-2-propene-1-ol => cis-3-Chloroallyl aldehyde. cis-3-Chloro-2-propene-1-ol + NAD+ <=> cis-3-Chloroallyl aldehyde + NADH + H+ (R05234, EC 1.1.1.1). Catalysed by S-(hydroxymethyl)glutathione dehydrogenase / alcohol dehydrogenase: JQN66_16230, JQN66_16245, JQN66_16250; alcohol dehydrogenase, propanol-preferring: adhP.
* cis-3-Chloroallyl aldehyde => cis-3-Chloroacrylic acid. cis-3-Chloroallyl aldehyde + H2O <=> cis-3-Chloroacrylic acid + 2 H+ (R05238, EC 1.2.1.3). Catalysed by aldehyde dehydrogenase (NAD+): JQN66_00315, JQN66_15430, JQN66_15825, JQN66_16205.
